Organism: Oceanicella actignis. Proteins placed by automatic annotation (unreviewed entries).

Other members. Genes: SAMN05216200_102214 (A0A1M7SCG3)

Pathway: L-phenylalanine degradation (amino-acid degradation) in Oceanicella actignis.
